L-lysine biosynthesis via DAP pathway in Acinetobacter bohemicus

Class: Amino-acid biosynthesis. Proteins placed by automatic annotation (unreviewed entries).

Sub-pathway: (S)-tetrahydrodipicolinate from L-aspartate
Step 1 of 4: aspartate kinase (EC 2.7.2.4). Genes: SAMN05444586_100791 (A0A1I6SG35)
  L-aspartate + ATP = 4-phospho-L-aspartate + ADP [RHEA:23776]
Step 2 of 4: aspartate-semialdehyde dehydrogenase (EC 1.2.1.11). Genes: asd (SAMN05444586_1002151, A0A1I6PJP4)
  L-aspartate 4-semialdehyde + phosphate + NADP(+) = 4-phospho-L-aspartate + NADPH + H(+) [RHEA:24284]
Step 3 of 4: 4-hydroxy-tetrahydrodipicolinate synthase (EC 4.3.3.7). Genes: dapA (SAMN05444586_101841, A0A1I6UTE0)
  L-aspartate 4-semialdehyde + pyruvate = (2S,4S)-4-hydroxy-2,3,4,5-tetrahydrodipicolinate + H2O + H(+) [RHEA:34171]
Step 4 of 4: 4-hydroxy-tetrahydrodipicolinate reductase (EC 1.17.1.8). Genes: dapB (SAMN05444586_101082, A0A1I6TCM1)
  (S)-2,3,4,5-tetrahydrodipicolinate + NAD(+) + H2O = (2S,4S)-4-hydroxy-2,3,4,5-tetrahydrodipicolinate + NADH + H(+) [RHEA:35323]
  (S)-2,3,4,5-tetrahydrodipicolinate + NADP(+) + H2O = (2S,4S)-4-hydroxy-2,3,4,5-tetrahydrodipicolinate + NADPH + H(+) [RHEA:35331]

Sub-pathway: LL-2,6-diaminopimelate from (S)-tetrahydrodipicolinate (succinylase route)
Step 1 of 3: 2,3,4,5-tetrahydropyridine-2,6-dicarboxylate N-succinyltransferase (EC 2.3.1.117). Genes: dapD (SAMN05444586_101459, A0A1I6U4F9)
  (S)-2,3,4,5-tetrahydrodipicolinate + succinyl-CoA + H2O = (S)-2-succinylamino-6-oxoheptanedioate + CoA [RHEA:17325]
Step 3 of 3: succinyl-diaminopimelate desuccinylase (EC 3.5.1.18). Genes: dapE (SAMN05444586_100359, A0A1I6Q2V8)
  N-succinyl-(2S,6S)-2,6-diaminopimelate + H2O = (2S,6S)-2,6-diaminopimelate + succinate [RHEA:22608]

Sub-pathway: DL-2,6-diaminopimelate from LL-2,6-diaminopimelate
Step 1 of 1: diaminopimelate epimerase (EC 5.1.1.7). Genes: dapF (SAMN05444586_103226, A0A1I6VTF0)
  (2S,6S)-2,6-diaminopimelate = meso-2,6-diaminopimelate [RHEA:15393]

Sub-pathway: L-lysine from DL-2,6-diaminopimelate
Step 1 of 1: diaminopimelate decarboxylase (EC 4.1.1.20). Genes: lysA (SAMN05444586_103225, A0A1I6VUA3)
  meso-2,6-diaminopimelate + H(+) = L-lysine + CO2 [RHEA:15101]
